Organism: Brassica napus
Source: MapMan bin assignment (PLAZA 5.0)

Genes assigned to this bin (4):
A04p03210 A09p50210 C04p35090 C08p32690

MapMan bin: Protein biosynthesis > translation initiation > Pre-Initiation Complex (PIC) module > eIF3 mRNA-to-PIC binding complex > component eIF3e
Identifier: 17.4.1.3.5
Parent bin: Protein biosynthesis > translation initiation > Pre-Initiation Complex (PIC) module > eIF3 mRNA-to-PIC binding complex
